FMN biosynthesis in Candidatus Wolbachia massiliensis

Class: Cofactor biosynthesis. Proteins placed by automatic annotation (unreviewed entries).

Sub-pathway: FMN from riboflavin (ATP route)
Step 1 of 1: riboflavin kinase (EC 2.7.1.26); FAD synthase (EC 2.7.7.2). Genes: ribF (ID128_01680, A0A7M3U2E0)
  riboflavin + ATP = FMN + ADP + H(+) [RHEA:14357]
  FMN + ATP + H(+) = FAD + diphosphate [RHEA:17237]
